# EPCAM
Organism: Homo sapiens
Evidence: text mining, prediction, high-throughput screens or automatic expansion of pathway diagrams; not curated as such by hand
Identifier: P16422
Protein name: Epithelial cell adhesion molecule

Text-mined or predicted regulation:
- AR (Androgen receptor) induces transcription of EPCAM [ExTRI; PMID 23378578]
- DNMT3A (DNA (cytosine-5)-methyltransferase 3A) induces transcription of EPCAM [ExTRI; PMID 24489952]
- FOXA2 (Hepatocyte nuclear factor 3-beta) induces transcription of EPCAM [GEREDB; PMID 18666263]
- HOXA10 (Homeobox protein Hox-A10) induces transcription of EPCAM [ExTRI; PMID 16424022]
- TCF7L2 (Transcription factor 7-like 2) induces transcription of EPCAM [TFactS, DoRothEA confidence D; PMID 18006828]
- ZKSCAN7 (Zinc finger protein with KRAB and SCAN domains 7) induces transcription of EPCAM [ExTRI; PMID 17186549]
- Transcription factors without a cited paper, each regulates transcription of EPCAM: ARID2, HBP1, MBD1, SP4, ZHX2 [ReMap, DoRothEA confidence D]; CEBPA, CTCF, E2F1, EGR1, PRDM14 [PAZAR, DoRothEA confidence D]; FOS [JASPAR, PAZAR, DoRothEA confidence C]; FOXA1, HNF4A, TFAP2C [ARACNe-GTEx, PAZAR, DoRothEA confidence D]; JUND, TCF12 [ENCODE-proximal]; MYB [RegNetwork, TRED, DoRothEA confidence D]